One subsystem of EMBL GEMs Acinetobacter defluvii WCHA30, a genome-scale metabolic model of Acinetobacter defluvii WCHA30: 3 reactions and 3 genes.
The model file names no subsystems; reactions are grouped by the subsystem or pathway that their identifiers have in BiGG, VMH, KEGG or MetaCyc, so a group may be only a fragment of its pathway.

- ATP + (R)-Glycerate -> 3-Phospho-D-glycerate + ADP + H+ in the cytosol. Glycerate kinase (EC 2.7.1.31), encoded by WP_065993427.1.
- Glyoxylate + H+ + NADH -> Glycolate + NAD+ in the cytosol. Glycolate dehydrogenase (NAD) (EC 1.1.1.79), encoded by WP_044432324.1 or WP_065993062.1.
- Glyoxylate + H+ + NADPH -> Glycolate + NADP+ in the cytosol. Glycolate dehydrogenase (NADP) (EC 1.1.1.79), encoded by WP_044432324.1 or WP_065993062.1.

Genes: WP_065993427.1, WP_044432324.1, WP_065993062.1

Subsystem: Glyoxylate Metabolism